Hypericibacter-adhaerens (paromita98/RECONSTRUCTION-OF-GENOME-SCALE-METABOLIC-MODEL): icosapentaenoate biosynthesis III (8-desaturase, mammals)
Organism: Hypericibacter adhaerens
33 reactions and 1 gene.

reaction | equation | compartment | EC | gene rule | PMID
rxn00873_c0: Butanoate:CoA ligase (AMP-forming) | ATP + CoA + Butyrate -> PPi + H+ + AMP + Butyryl-CoA | cytosol | 6.2.1.3 | NZ_CP042582_1_3287269_3285674 | -
rxn00947_c0: Palmitate:CoA ligase (AMP-forming) | ATP + CoA + Palmitate -> PPi + H+ + AMP + Palmitoyl-CoA | cytosol | 6.2.1.3 | NZ_CP042582_1_3287269_3285674 | -
rxn05247_c0: FACOAL140(ISO) | ATP + CoA + fa1 -> PPi + AMP + fa1coa | cytosol | 6.2.1.3 | NZ_CP042582_1_3287269_3285674 | -
rxn05248_c0: FACOAL150(anteiso) | ATP + CoA + fa4 -> PPi + AMP + fa4coa | cytosol | 6.2.1.3 | NZ_CP042582_1_3287269_3285674 | -
rxn05249_c0: FACOAL150(ISO) | ATP + CoA + fa3 -> PPi + AMP + fa3coa | cytosol | 6.2.1.3 | NZ_CP042582_1_3287269_3285674 | -
rxn05250_c0: FACOAL160(ISO) | ATP + CoA + fa6 -> PPi + AMP + fa6coa | cytosol | 6.2.1.3 | NZ_CP042582_1_3287269_3285674 | -
rxn05251_c0: FACOAL170(anteiso) | ATP + CoA + fa12 -> PPi + AMP + fa12coa | cytosol | 6.2.1.3 | NZ_CP042582_1_3287269_3285674 | -
rxn05252_c0: FACOAL170(ISO) | ATP + CoA + fa11 -> PPi + AMP + fa11coa | cytosol | 6.2.1.3 | NZ_CP042582_1_3287269_3285674 | -
rxn05736_c0: acyl-coenzyme A ligase | ATP + CoA + Myristic acid -> PPi + H+ + AMP + Myristoyl-CoA | cytosol | 6.2.1.3 | NZ_CP042582_1_3287269_3285674 | -
rxn08448_c0: fatty-acid-CoA ligase (decanoate transport via vectoral Co-A coupling) | ATP [cytosol] + CoA [cytosol] + H+ [extracellular space] + Decanoate [extracellular space] -> PPi [cytosol] + 2 H+ [cytosol] + AMP [cytosol] + Decanoyl-CoA [cytosol] | several | 6.2.1.3 | NZ_CP042582_1_3287269_3285674 | -
rxn08449_c0: fatty-acid-CoA ligase (dodecanoate transport via vectoral Co-A coupling) | ATP [cytosol] + CoA [cytosol] + H+ [extracellular space] + ddca [extracellular space] -> PPi [cytosol] + 2 H+ [cytosol] + AMP [cytosol] + Lauroyl-CoA [cytosol] | several | 6.2.1.3 | NZ_CP042582_1_3287269_3285674 | -
rxn08450_c0: fatty-acid-CoA ligase (tetradecanoate transport via vectoral Co-A coupling) | ATP [cytosol] + CoA [cytosol] + H+ [extracellular space] + Myristic acid [extracellular space] -> PPi [cytosol] + 2 H+ [cytosol] + AMP [cytosol] + Myristoyl-CoA [cytosol] | several | 6.2.1.3 | NZ_CP042582_1_3287269_3285674 | -
rxn08451_c0: fatty-acid-CoA ligase (tetradecenoate transport via vectoral Co-A coupling) | ATP [cytosol] + CoA [cytosol] + H+ [extracellular space] + tetradecenoate [extracellular space] -> PPi [cytosol] + H+ [cytosol] + AMP [cytosol] + Tetradecenoyl-CoA [cytosol] | several | 6.2.1.3 | NZ_CP042582_1_3287269_3285674 | -
rxn08452_c0: fatty-acid-CoA ligase (hexadecanoate transport via vectoral Co-A coupling) | ATP [cytosol] + CoA [cytosol] + H+ [extracellular space] + Palmitate [extracellular space] -> PPi [cytosol] + 2 H+ [cytosol] + AMP [cytosol] + Palmitoyl-CoA [cytosol] | several | 6.2.1.3 | NZ_CP042582_1_3287269_3285674 | -
rxn08453_c0: fatty-acid-CoA ligase (hexadecenoate transport via vectoral Co-A coupling) | ATP [cytosol] + CoA [cytosol] + H+ [extracellular space] + hexadecenoate [extracellular space] -> PPi [cytosol] + H+ [cytosol] + AMP [cytosol] + Hexadecenoyl-CoA [cytosol] | several | 6.2.1.3 | NZ_CP042582_1_3287269_3285674 | -
rxn08454_c0: fatty-acid-CoA ligase (octadecanoate transport via vectoral Co-A coupling) | ATP [cytosol] + CoA [cytosol] + H+ [extracellular space] + ocdca [extracellular space] -> PPi [cytosol] + 2 H+ [cytosol] + AMP [cytosol] + strcoa [cytosol] | several | 6.2.1.3 | NZ_CP042582_1_3287269_3285674 | -
rxn08455_c0: fatty-acid-CoA ligase (octadecenoate transport via vectoral Co-A coupling) | ATP [cytosol] + CoA [cytosol] + H+ [extracellular space] + octadecenoate [extracellular space] -> PPi [cytosol] + H+ [cytosol] + AMP [cytosol] + Octadecenoyl-CoA [cytosol] | several | 6.2.1.3 | NZ_CP042582_1_3287269_3285674 | -
rxn08456_c0: fatty-acid-CoA ligase (hexanoate transport via vectoral Co-A coupling) | ATP [cytosol] + CoA [cytosol] + H+ [extracellular space] + Hexanoate [extracellular space] -> PPi [cytosol] + 2 H+ [cytosol] + AMP [cytosol] + Hexanoyl-CoA [cytosol] | several | 6.2.1.3 | NZ_CP042582_1_3287269_3285674 | -
rxn08457_c0: fatty-acid-CoA ligase (octanoate transport via vectoral Co-A coupling) | ATP [cytosol] + CoA [cytosol] + H+ [extracellular space] + octanoate [extracellular space] -> PPi [cytosol] + 2 H+ [cytosol] + AMP [cytosol] + Octanoyl-CoA [cytosol] | several | 6.2.1.3 | NZ_CP042582_1_3287269_3285674 | -
rxn09444_c0: octanoyl-CoA ligase | ATP + CoA + octanoate -> PPi + H+ + AMP + Octanoyl-CoA | cytosol | 6.2.1.3 | NZ_CP042582_1_3287269_3285674 | -
rxn09447_c0: fatty-acid--CoA ligase (octadecynoate) | ATP + CoA + octadecynoate -> PPi + AMP + Octadecynoyl-CoA | cytosol | 6.2.1.3 | NZ_CP042582_1_3287269_3285674 | -
rxn09449_c0: acyl-coenzyme A ligase | ATP + CoA + ocdca -> PPi + H+ + AMP + strcoa | cytosol | 6.2.1.3 | NZ_CP042582_1_3287269_3285674 | -
rxn09452_c0: acyl-coenzyme A ligase | ATP + CoA + ddca -> PPi + H+ + AMP + Lauroyl-CoA | cytosol | 6.2.1.3 | NZ_CP042582_1_3287269_3285674 | -
rxn09453_c0: fatty-acid--CoA ligase (decanoate), peroxisomal | ATP + CoA + Decanoate -> PPi + H+ + AMP + Decanoyl-CoA | cytosol | 6.2.1.3 | NZ_CP042582_1_3287269_3285674 | -
rxn10019_c0: fatty-acid--CoA ligase (Iso-C16:1) | ATP + CoA + Fatty acid (Iso-C16:1) <-> PPi + H+ + AMP + Iso-C16:1 CoA | cytosol | 6.2.1.3 | NZ_CP042582_1_3287269_3285674 | -
rxn10020_c0: fatty-acid--CoA ligase (anteiso-C17:1) | ATP + CoA + Fatty acid (Anteiso-C17:1) <-> PPi + H+ + AMP + Anteiso-C17:1 CoA | cytosol | 6.2.1.3 | NZ_CP042582_1_3287269_3285674 | -
rxn10021_c0: fatty-acid--CoA ligase (Iso-C17:1) | ATP + CoA + Fatty acid (Iso-C17:1) <-> PPi + H+ + AMP + Iso-C17:1 CoA | cytosol | 6.2.1.3 | NZ_CP042582_1_3287269_3285674 | -
rxn10404_c0: fatty-acid--CoA ligase (Iso-C14:0) | ATP + CoA + fa1 -> PPi + AMP + Iso-C14:0 CoA | cytosol | 6.2.1.3 | NZ_CP042582_1_3287269_3285674 | -
rxn10405_c0: fatty-acid--CoA ligase (anteiso-C15:0) | ATP + CoA + fa4 -> PPi + AMP + Anteiso-C15:0 CoA | cytosol | 6.2.1.3 | NZ_CP042582_1_3287269_3285674 | -
rxn10406_c0: fatty-acid--CoA ligase (Iso-C15:0) | ATP + CoA + fa3 -> PPi + AMP + Iso-C15:0 CoA | cytosol | 6.2.1.3 | NZ_CP042582_1_3287269_3285674 | -
rxn10407_c0: fatty-acid--CoA ligase (Iso-C16:0) | ATP + CoA + fa6 -> PPi + AMP + Iso-C16:0 CoA | cytosol | 6.2.1.3 | NZ_CP042582_1_3287269_3285674 | -
rxn10409_c0: fatty-acid--CoA ligase (Iso-C17:0) | ATP + CoA + fa11 -> PPi + AMP + Iso-C17:0 CoA | cytosol | 6.2.1.3 | NZ_CP042582_1_3287269_3285674 | -
rxn12282_c0: acyl coa transferase (c18:1(c9)) | ATP + CoA + Oleate -> PPi + H+ + AMP + cis-octadec-9-enoyl-coa | cytosol | 6.2.1.3 | NZ_CP042582_1_3287269_3285674 | -